Organism: Actinidia chinensis var. chinensis. Proteins placed by automatic annotation (unreviewed entries).

Member: 3-oxo-5alpha-steroid 4-dehydrogenase (NADP(+)) (EC 1.3.1.22). Genes: CEY00_Acc02971 (A0A2R6RRL7)
  a 3-oxo-5alpha-steroid + NADP(+) = a 3-oxo-Delta(4)-steroid + NADPH + H(+) [RHEA:54384]

Pathway: brassinosteroid biosynthesis (plant hormone biosynthesis) in Actinidia chinensis var. chinensis.
